2-carboxy-1,4-naphthoquinol biosynthesis

Organism: Zea mays Ky21
Source: MaizeGDB_E2P2_Ky21 E2P2 pathway table (computationally predicted pathway/genome database)

Reactions in order:
1. chorismate => isochorismate (EC 5.4.4.2; ISOCHORSYN-RXN)
   enzyme: isochorismate synthase, encoded by Zm00031ab323430
2. H+ + isochorismate + 2-oxoglutarate => (1R,2S,5S,6S)-2-succinyl-5-enolpyruvyl-6-hydroxycyclohex-3-ene-1-carboxylate + CO2 (EC 2.2.1.9; 2.5.1.64-RXN)
   enzyme: 2-succinyl-5-enolpyruvyl-6-hydroxy-3-cyclohexene-1-carboxylic-acid synthase, encoded by Zm00031ab255760, Zm00031ab255770
3. (1R,2S,5S,6S)-2-succinyl-5-enolpyruvyl-6-hydroxycyclohex-3-ene-1-carboxylate => (1R,6R)-6-hydroxy-2-succinylcyclohexa-2,4-diene-1-carboxylate + pyruvate (EC 4.2.99.20; RXN-9310)
   enzyme: 2-succinyl-6-hydroxy-2,4-cyclohexadiene-1-carboxylate synthase, encoded by Zm00031ab150700, Zm00031ab255760, Zm00031ab255770
4. (1R,6R)-6-hydroxy-2-succinylcyclohexa-2,4-diene-1-carboxylate => 2-succinylbenzoate + H2O (EC 4.2.1.113; O-SUCCINYLBENZOATE-COA-SYN-RXN)
   enzyme: o-succinylbenzoate synthase, encoded by Zm00031ab255760, Zm00031ab255770
5. 2-succinylbenzoate + coenzyme A + ATP => 4-(2'-carboxyphenyl)-4-oxobutyryl-CoA + AMP + diphosphate (EC 6.2.1.26; O-SUCCINYLBENZOATE-COA-LIG-RXN)
   enzyme: o-succinylbenzoate--CoA ligase, encoded by Zm00031ab272890
6. H+ + 4-(2'-carboxyphenyl)-4-oxobutyryl-CoA => 1,4-dihydroxy-2-naphthoyl-CoA + H2O (EC 4.1.3.36; NAPHTHOATE-SYN-RXN)
   enzyme: 1,4-dihydroxy-2-naphthoyl-CoA synthase, encoded by Zm00031ab163460, Zm00031ab249270
7. 1,4-dihydroxy-2-naphthoyl-CoA + H2O => H+ + 1,4-dihydroxy-2-naphthoate + coenzyme A (EC 3.1.2.28; RXN-9311)
   enzyme: 1,4-dihydroxy-2-naphthoyl-CoA hydrolase, encoded by Zm00031ab034650, Zm00031ab226020, Zm00031ab255760, Zm00031ab255770, Zm00031ab318710, Zm00031ab435060, Zm00031ab435070

Genes (12): Zm00031ab323430, Zm00031ab255760, Zm00031ab255770, Zm00031ab150700, Zm00031ab272890, Zm00031ab163460, Zm00031ab249270, Zm00031ab034650, Zm00031ab226020, Zm00031ab318710, Zm00031ab435060, Zm00031ab435070

Identifier: PWY-5837
Pathway class: 1,4-Dihydroxy-2-Naphthoate Biosynthesis
Linked pathways: 1,4-dihydroxy-2-naphthoate -> demethylmenaquinol-8 biosynthesis I
Evidence in the reference record: experimental

Summary (from the reference record of this pathway):
2-carboxy-1,4-naphthoquinol is a branch point metabolite leading to the biosynthesis of menaquinone (vitamin K2, in bacteria), phylloquinone (vitamin K1 in plants), and many plant pigments, including some two-ring naphthoquinones (such as lawsone and juglone) and the three-ring anthraquinones (such as alizarin and munjistin). These pigments are mostly found in Rubiaceae, where at least some of them are phytoalexins involved in plant defense. Many of these pigments were used as dyes since the early human history. The benzenoid ring (or A ring) of 1,4-dihydroxy-2-naphthoate is derived from chorismate, derived via the shikimate pathway. The quinone ring (or B ring) is formed by addition of 2-oxoglutarate.
